One subsystem of Path2Models BMID000000142311, a genome-scale metabolic model of Francisella noatunensis subsp. orientalis (strain Toba 04): 1 reaction and 1 gene.
The model assigns no subsystems; reactions are grouped by the KEGG pathway of their KEGG reaction, so a group may be only a fragment of its pathway. Arrows are two-way because the pipeline did not curate directions.

1. (1S,2R)-1-C-(indol-3-yl)glycerol 3-phosphate D-glyceraldehyde-3-phosphate-lyase, EC 4.1.2.8, 4.2.1.20
   indole + D-glyceraldehyde 3-phosphate <-> (1S,2R)-1-C-(indol-3-yl)glycerol 3-phosphate(2-)  (intracellular)
   Genes: OOM_1791
   KEGG R02340

Subsystem: Benzoxazinoid biosynthesis